EMBL GEMs Tropicibacter naphthalenivorans DSM 19561: Transport, extracellular
Organism: Tropicibacter naphthalenivorans DSM 19561
20 reactions and 12 genes.
The model file names no subsystems; reactions are grouped by the subsystem or pathway that their identifiers have in BiGG, VMH, KEGG or MetaCyc, so a group may be only a fragment of its pathway.

- Acetaldehyde [extracellular space] <=> Acetaldehyde [cytosol]. Acetaldehyde reversible transport, spontaneous (no gene).
- L-Arginine [extracellular space] + H+ [extracellular space] => L-Arginine [cytosol] + H+ [cytosol]. L arganine reversible transport via proton symport, encoded by WP_058246288.1 or WP_058249088.1.
- L-Arginine [extracellular space] <=> L-Arginine [cytosol]. ARGtiDF, encoded by WP_058246288.1.
- Butyrate (n-C4:0) [extracellular space] + H+ [extracellular space] <=> Butyrate (n-C4:0) [cytosol] + H+ [cytosol]. Butyrate transport via proton symport, reversible, no gene assigned.
- Benzoate [extracellular space] <=> Benzoate [cytosol]. Benzoate transport (diffusion), spontaneous (no gene).
- CO2 [extracellular space] <=> CO2 [cytosol]. CO2 transporter via diffusion, spontaneous (no gene).
- H+ [extracellular space] + D-Lactate [extracellular space] <=> H+ [cytosol] + D-Lactate [cytosol]. D lactate transport via proton symport, no gene assigned.
- ATP [cytosol] + H2O [cytosol] + Deoxyribose [extracellular space] => ADP [cytosol] + H+ [cytosol] + Phosphate [cytosol] + Deoxyribose [cytosol]. Deoxyribose transport via ABC system, no gene assigned.
- H2O [extracellular space] <=> H2O [cytosol]. H2O transport via diffusion, spontaneous (no gene).
- Hydrogen sulfide [extracellular space] <=> Hydrogen sulfide [cytosol]. H2St, spontaneous (no gene).
- H+ [extracellular space] + L-Idonate [extracellular space] <=> H+ [cytosol] + L-Idonate [cytosol]. L-idonate transport via proton symport, reversible (EC 3.6.3), no gene assigned.
- H+ [extracellular space] + Potassium [extracellular space] => H+ [cytosol] + Potassium [cytosol]. Potassium reversible transport  via proton symport, encoded by WP_058246357.1.
- L-Lysine [extracellular space] <=> L-Lysine [cytosol]. LYStiDF, encoded by WP_058246288.1.
- Sodium [cytosol] + H+ [extracellular space] => H+ [cytosol] + Sodium [extracellular space]. Sodium proton antiporter  HNA is 11, encoded by WP_058248743.1 or WP_058248744.1 or WP_058248745.1 or WP_058248748.1.
- Ammonium [extracellular space] <=> Ammonium [cytosol]. Ammonia reversible transport, encoded by WP_058247469.1 or WP_058249196.1 (can also be spontaneous).
- O2 [extracellular space] <=> O2 [cytosol]. O2 transport  diffusion, spontaneous (no gene).
- Ornithine [extracellular space] <=> Ornithine [cytosol]. Ornithine transport via diffusion, encoded by WP_058246288.1.
- H+ [extracellular space] + Phosphate [extracellular space] <=> H+ [cytosol] + Phosphate [cytosol]. Phosphate reversible transport via symport, encoded by WP_083499954.1.
- 2 Sodium [extracellular space] + Sulfate [extracellular space] => 2 Sodium [cytosol] + Sulfate [cytosol]. SO4t4 2, encoded by WP_058246326.1.
- Spermidine [cytosol] + H+ [extracellular space] => H+ [cytosol] + Spermidine [extracellular space]. Spermidine transport out via proton antiport, encoded by WP_058245865.1.